Urea degradation in Rodentibacter genomosp. 2

Class: Nitrogen metabolism. Proteins placed by automatic annotation (unreviewed entries).

Sub-pathway: CO(2) and NH(3) from urea (urease route)
Step 1 of 1: urease (EC 3.5.1.5). Genes: ureB (BKK55_09675, A0A1V3JC50), ureC (BKK55_09680, A0A1V3JC89), ureA (BKK55_09670, A0A1V3JCW8)
  urea + 2 H2O + H(+) = hydrogencarbonate + 2 NH4(+) [RHEA:20557]
